Tyrosine, Tryptophan, and Phenylalanine Metabolism in Lentzea albida DSM 44437
Subsystem of EMBL GEMs Lentzea albida DSM 44437, a genome-scale metabolic model of Lentzea albida DSM 44437. It holds 20 reactions and 24 genes.
The model file names no subsystems; reactions are grouped by the subsystem or pathway that their identifiers have in BiGG, VMH, KEGG or MetaCyc, so a group may be only a fragment of its pathway.

reaction | equation | compartment | EC | gene rule | PMID
DDPA: 3-deoxy-D-arabino-heptulosonate 7-phosphate synthetase | D-Erythrose 4-phosphate + H2O + Phosphoenolpyruvate → 2-Dehydro-3-deoxy-D-arabino-heptonate 7-phosphate + Phosphate | cytosol | 2.5.1.54 | - | -
DHQS: 3-dehydroquinate synthase | 2-Dehydro-3-deoxy-D-arabino-heptonate 7-phosphate → 3-Dehydroquinate + Phosphate | cytosol | 4.2.3.4 | WP_089912378.1 | -
DHQTi: 3-dehydroquinate dehydratase, irreversible | 3-Dehydroquinate → 3-Dehydroshikimate + H2O | cytosol | 4.2.1.10 | WP_089912376.1 | -
SHK3Dr: Shikimate dehydrogenase | 3-Dehydroshikimate + H+ + NADPH ⇌ NADP+ + Shikimate | cytosol | 1.1.1.282 | WP_089918086.1 or WP_089926476.1 | -
SHKK: Shikimate kinase | ATP + Shikimate → ADP + H+ + Shikimate 5-phosphate | cytosol | 2.7.1.71 | WP_089912382.1 | -
PSCVT: 3-phosphoshikimate 1-carboxyvinyltransferase | Phosphoenolpyruvate + Shikimate 5-phosphate ⇌ 5-O-(1-Carboxyvinyl)-3-phosphoshikimate + Phosphate | cytosol | 2.5.1.19 | WP_089914467.1 | -
CHORS: Chorismate synthase | 5-O-(1-Carboxyvinyl)-3-phosphoshikimate → Chorismate + Phosphate | cytosol | 4.2.3.5 | WP_089912719.1 | -
ANS: Anthranilate synthase | Chorismate + L-Glutamine → Anthranilate + L-Glutamate + H+ + Pyruvate | cytosol | 4.1.3.27 | WP_089914210.1 or WP_089917182.1 | -
ANPRT: Anthranilate phosphoribosyltransferase | Anthranilate + 5-Phospho-alpha-D-ribose 1-diphosphate → Diphosphate + N-(5-Phospho-D-ribosyl)anthranilate | cytosol | 2.4.2.18 | WP_089922503.1 | -
PRAIi: Phosphoribosylanthranilate isomerase (irreversible) | N-(5-Phospho-D-ribosyl)anthranilate → 1-(2-Carboxyphenylamino)-1-deoxy-D-ribulose 5-phosphate | cytosol | 5.3.1.24 | WP_089917193.1 or WP_089919342.1 | -
IGPS: Indole-3-glycerol-phosphate synthase | 1-(2-Carboxyphenylamino)-1-deoxy-D-ribulose 5-phosphate + H+ → C'-(3-Indolyl)-glycerol 3-phosphate + CO2 + H2O | cytosol | 4.1.1.48 | WP_089917179.1 | -
TRPS1: Tryptophan synthase (indoleglycerol phosphate) | C'-(3-Indolyl)-glycerol 3-phosphate + L-Serine → Glyceraldehyde 3-phosphate + H2O + L-Tryptophan | cytosol | 4.2.1.20 | WP_089917176.1 and WP_089917177.1 | -
TRPAS2: Tryptophanase (L-tryptophan) | H2O + L-Tryptophan ⇌ Indole + Ammonium + Pyruvate | cytosol | 4.1.99.1 | WP_089919430.1 | -
TRPS2: Tryptophan synthase (indole) | Indole + L-Serine → H2O + L-Tryptophan | cytosol | 4.2.1.20 | WP_089922593.1 or (WP_089917176.1 and WP_089917177.1) | -
TRPS3: Tryptophan synthase (indoleglycerol phosphate) | C'-(3-Indolyl)-glycerol 3-phosphate → Glyceraldehyde 3-phosphate + Indole | cytosol | 4.2.1.20 | WP_089917176.1 and WP_089917177.1 | -
PHETA1: Phenylalanine transaminase | 2-Oxoglutarate + L-Phenylalanine ⇌ L-Glutamate + Phenylpyruvate | cytosol | 2.6.1.9 | WP_089909684.1 or WP_089918912.1 or WP_089923688.1 or WP_089927386.1 | -
TYRTA: Tyrosine transaminase | 2-Oxoglutarate + L-Tyrosine ⇌ 3-(4-Hydroxyphenyl)pyruvate + L-Glutamate | cytosol | 2.6.1.1, 2.6.1.5, 2.6.1.57 | WP_089909684.1 or WP_089918912.1 or WP_089923688.1 | -
CHORM: Chorismate mutase | Chorismate → Prephenate | cytosol | 5.4.99.5 | WP_089922935.1 | -
PPND: Prephenate dehydrogenase | NAD+ + Prephenate → 3-(4-Hydroxyphenyl)pyruvate + CO2 + NADH | cytosol | 1.3.1.12 | WP_089910228.1 | -
PPNDH: Prephenate dehydratase | H+ + Prephenate → CO2 + H2O + Phenylpyruvate | cytosol | 4.2.1.91 | WP_089907719.1 | -